Ectoine biosynthesis in Lentzea xinjiangensis

Class: Amine and polyamine biosynthesis. Proteins placed by automatic annotation (unreviewed entries).

Sub-pathway: L-ectoine from L-aspartate 4-semialdehyde
Step 3 of 3: ectoine synthase (EC 4.2.1.108). Genes: SAMN05216188_11770 (A0A1H9SZF6)
  (2S)-4-acetamido-2-aminobutanoate = L-ectoine + H2O [RHEA:17281]
